Other types of O-glycan biosynthesis - Austwickia sp. Fred_18-Q3-R57-64_BATAC.85v2
KEGG pathway aus00514
Organism: Austwickia sp. Fred_18-Q3-R57-64_BATAC.85v2 (Prokaryotes > Bacteria > Actinomycetota > Austwickia)
The steps and any description are KEGG's general ones. This genome's genes are matched to them by orthology.
Class: Metabolism > Glycan biosynthesis and metabolism

## Reactions
Dolichyl phosphate D-mannose + [Protein]-L-serine <=> Dolichyl phosphate + G13027 (R07620, EC 2.4.1.109). Catalysed by dolichyl-phosphate-mannose-protein mannosyltransferase: IPK37_12490.
